Heme O biosynthesis in Streptomyces fungicidicus

Class: Porphyrin-containing compound metabolism. Proteins placed by automatic annotation (unreviewed entries).

Sub-pathway: heme O from protoheme
Step 1 of 1: heme o synthase (EC 2.5.1.141). Genes: ctaB (CNQ36_08395, A0A494UXN6)
  heme b + (2E,6E)-farnesyl diphosphate + H2O = Fe(II)-heme o + diphosphate [RHEA:28070]
